Thymidylate biosynthesis in Urechidicola croceus LPB0138

Genome GCF_001761325.1 (Bacteroidota); 2 of 7 orthologous groups present.

- Dut, dUTP pyrophosphatase (dUTPase) (COG0756; EC 3.6.1.23): LPB138_RS10580 (WP_070237259.1, 143 aa)
- ThyA, Thymidylate synthase (COG0207; EC 2.1.1.45): LPB138_RS08005 (WP_070236764.1, 274 aa)
Not found in this genome: NrdD (COG1328), Dcd (COG0717), Dut2 (COG4508), ThyX (COG1351), Tmk (COG0125)
